Fructose and mannose metabolism - Glaesserella sp. 15-184
KEGG pathway gle00051
Organism: Glaesserella sp. 15-184 (Prokaryotes > Bacteria > other Gammaproteobacteria > Glaesserella)
The steps and any description are KEGG's general ones. This genome's genes are matched to them by orthology.
Only part of this genome's gene assignments is listed here.
Class: Metabolism > Carbohydrate metabolism

[GDP-Man biosynthesis, Fru-6P => GDP-Man (module M01000, complete in this genome)]
1. D-Fructose 6-phosphate <=> D-Mannose 6-phosphate. D-Mannose 6-phosphate <=> D-Fructose 6-phosphate (R00772, EC 5.3.1.8). Catalysed by mannose-6-phosphate isomerase: manA (CJD39_10905).
2. D-Mannose 6-phosphate <=> D-Mannose 1-phosphate (R01818, EC 5.4.2.8). Catalysed by phosphomannomutase: CJD39_03545, CJD39_09585.
3. D-Mannose 1-phosphate => GDP-mannose. GTP + D-Mannose 1-phosphate <=> Diphosphate + GDP-mannose (R00885, EC 2.7.7.13). Catalysed by mannose-1-phosphate guanylyltransferase: CJD39_07360.

[Further reactions]
* D-Fructose => D-Fructose 6-phosphate. ATP + D-Fructose <=> ADP + D-Fructose 6-phosphate (R00760, EC 2.7.1.4). Catalysed by fructokinase: CJD39_11375.
* D-Fructose 6-phosphate => D-Fructose 1,6-bisphosphate. ATP + D-Fructose 6-phosphate <=> ADP + D-Fructose 1,6-bisphosphate (R00756, EC 2.7.1.11). Catalysed by 6-phosphofructokinase 1: pfkA (CJD39_06345).
* D-Fructose 1,6-bisphosphate => D-Fructose 6-phosphate. D-Fructose 1,6-bisphosphate + H2O <=> D-Fructose 6-phosphate + Orthophosphate (R00762, EC 3.1.3.11). Catalysed by fructose-1,6-bisphosphatase II: glpX (CJD39_03290); fructose-1,6-bisphosphatase I: CJD39_10865.
* D-Fructose 1,6-bisphosphate <=> D-Glyceraldehyde 3-phosphate. D-Fructose 1,6-bisphosphate <=> Glycerone phosphate + D-Glyceraldehyde 3-phosphate (R01068, EC 4.1.2.13). Catalysed by fructose-bisphosphate aldolase, class II: CJD39_05880.
* D-Glyceraldehyde 3-phosphate <=> Glycerone phosphate (R01015, EC 5.3.1.1). Catalysed by triosephosphate isomerase (TIM): CJD39_09665.
* D-Fructose 1-phosphate <=> Glycerone phosphate + D-Glyceraldehyde (R02568, EC 4.1.2.13). Catalysed by fructose-bisphosphate aldolase, class II: CJD39_05880.
* D-Fructose 1-phosphate => D-Fructose 1,6-bisphosphate. ATP + D-Fructose 1-phosphate <=> ADP + D-Fructose 1,6-bisphosphate (R13203, EC 2.7.1.56). Catalysed by 1-phosphofructokinase: CJD39_06695.
* D-Fructose => D-Fructose 1-phosphate. Protein N(pi)-phospho-L-histidine + D-Fructose <=> Protein histidine + D-Fructose 1-phosphate (R03232, EC 2.7.1.202). Catalysed by fructose PTS system EIIBC or EIIC component: CJD39_06700.
* D-Mannose => D-Mannose 6-phosphate. Protein N(pi)-phospho-L-histidine + D-Mannose <=> Protein histidine + D-Mannose 6-phosphate (R02630, EC 2.7.1.191). Catalysed by mannose PTS system EIIA component: CJD39_02510; mannose PTS system EIIAB component: CJD39_07865.
* L-Fucose <=> L-Fuculose (R03163, EC 5.3.1.25, 5.3.1.3). Catalysed by L-fucose/D-arabinose isomerase: fucI (CJD39_09090).
* L-Fuculose => L-Fuculose 1-phosphate. ATP + L-Fuculose <=> ADP + L-Fuculose 1-phosphate (R03241, EC 2.7.1.51). Catalysed by L-fuculokinase: CJD39_09085.
* L-Fuculose 1-phosphate => (S)-Lactaldehyde + Glycerone phosphate. L-Fuculose 1-phosphate <=> Glycerone phosphate + (S)-Lactaldehyde (R02262, EC 4.1.2.17). Catalysed by L-fuculose-phosphate aldolase: fucA (CJD39_09075).
* D-Allose 6-phosphate <=> D-Allulose 6-phosphate (R09030, EC 5.3.1.6). Catalysed by ribose 5-phosphate isomerase B: CJD39_05840.
* alpha-L-Fucopyranose <=> beta-L-Fucopyranose (R10764, EC 5.1.3.29). Catalysed by L-fucose mutarotase: CJD39_09080.

[Modules complete in this genome]
* GDP-Man biosynthesis, Fru-6P => GDP-Man (M01000)
